MapMan bin: RNA processing > RNA modification > tRNA methylation > TRM6-TRM61 tRNA adenosine-methyltransferase complex > component TRM6
Species: Lolium perenne
Database: MapMan bin assignment (PLAZA 5.0)
Identifier: 16.5.7.1.2
Parent bin: RNA processing > RNA modification > tRNA methylation > TRM6-TRM61 tRNA adenosine-methyltransferase complex

Genes assigned to this bin (3):
- V3.Lp_chr3_0G7930
- V3.Lp_chr2_0G1980
- V3.Lp_chr2_0G2094
